Isopentenyl diphosphate biosynthesis via DXP pathway in Pedobacter insulae

Class: Isoprenoid biosynthesis. Proteins placed by automatic annotation (unreviewed entries).

Sub-pathway: isopentenyl diphosphate from 1-deoxy-D-xylulose 5-phosphate
Step 1 of 6: 1-deoxy-D-xylulose-5-phosphate reductoisomerase (EC 1.1.1.267). Genes: dxr (SAMN04489864_10384, A0A1I2VPT2)
  2-C-methyl-D-erythritol 4-phosphate + NADP(+) = 1-deoxy-D-xylulose 5-phosphate + NADPH + H(+) [RHEA:13717]
Step 2 of 6: 2-C-methyl-D-erythritol 4-phosphate cytidylyltransferase (EC 2.7.7.60). Genes: ispD (SAMN04489864_102286, A0A1I2UQL4)
  2-C-methyl-D-erythritol 4-phosphate + CTP + H(+) = 4-CDP-2-C-methyl-D-erythritol + diphosphate [RHEA:13429]
Step 3 of 6: 4-(cytidine 5'-diphospho)-2-C-methyl-D-erythritol kinase (EC 2.7.1.148). Genes: ispE (SAMN04489864_102104, A0A1I2UHU8)
  4-CDP-2-C-methyl-D-erythritol + ATP = 4-CDP-2-C-methyl-D-erythritol 2-phosphate + ADP + H(+) [RHEA:18437]
Step 4 of 6: 2-C-methyl-D-erythritol 2,4-cyclodiphosphate synthase (EC 4.6.1.12). Genes: ispF (SAMN04489864_101191, A0A1I2T360)
  4-CDP-2-C-methyl-D-erythritol 2-phosphate = 2-C-methyl-D-erythritol 2,4-cyclic diphosphate + CMP [RHEA:23864]
Step 5 of 6: (E)-4-hydroxy-3-methylbut-2-enyl-diphosphate synthase (flavodoxin) (EC 1.17.7.3); (E)-4-hydroxy-3-methylbut-2-enyl-diphosphate synthase (ferredoxin) (EC 1.17.7.1). Genes: ispG (SAMN04489864_106238, A0A1I2Y6F4)
  (2E)-4-hydroxy-3-methylbut-2-enyl diphosphate + oxidized [flavodoxin] + H2O + 2 H(+) = 2-C-methyl-D-erythritol 2,4-cyclic diphosphate + reduced [flavodoxin] [RHEA:43604]
  (2E)-4-hydroxy-3-methylbut-2-enyl diphosphate + 2 oxidized [2Fe-2S]-[ferredoxin] + H2O = 2-C-methyl-D-erythritol 2,4-cyclic diphosphate + 2 reduced [2Fe-2S]-[ferredoxin] + H(+) [RHEA:26119]
Step 6 of 6: 4-hydroxy-3-methylbut-2-enyl diphosphate reductase (EC 1.17.7.4). Genes: ispH (SAMN04489864_101542, A0A1I2TY67)
  isopentenyl diphosphate + 2 oxidized [2Fe-2S]-[ferredoxin] + H2O = (2E)-4-hydroxy-3-methylbut-2-enyl diphosphate + 2 reduced [2Fe-2S]-[ferredoxin] + 2 H(+) [RHEA:24488]
  dimethylallyl diphosphate + 2 oxidized [2Fe-2S]-[ferredoxin] + H2O = (2E)-4-hydroxy-3-methylbut-2-enyl diphosphate + 2 reduced [2Fe-2S]-[ferredoxin] + 2 H(+) [RHEA:24825]
